Glutathione metabolism in Metschnikowia bicuspidata var. bicuspidata NRRL YB-4993

Class: Sulfur metabolism. Proteins placed by automatic annotation (unreviewed entries).

Member: glutathione gamma-glutamate hydrolase (EC 3.4.19.13); gamma-glutamyltransferase (EC 2.3.2.2). Genes: METBIDRAFT_76425 (A0A1A0HHS7)
  an S-substituted glutathione + H2O = an S-substituted L-cysteinylglycine + L-glutamate [RHEA:59468]
  an N-terminal (5-L-glutamyl)-[peptide] + an alpha-amino acid = 5-L-glutamyl amino acid + an N-terminal L-alpha-aminoacyl-[peptide] [RHEA:23904]
  glutathione + H2O = L-cysteinylglycine + L-glutamate [RHEA:28807]
